Organism: Glareola pratincola. Proteins placed by automatic annotation (unreviewed entries).

Member: succinate-semialdehyde dehydrogenase (NAD(+)) (EC 1.2.1.24); succinate-semialdehyde dehydrogenase [NAD(P)(+)] (EC 1.2.1.16). Genes: Aldh5a1 (GLAPRA_R00953, A0A7L4M5G2)
  succinate semialdehyde + NAD(+) + H2O = succinate + NADH + 2 H(+) [RHEA:13217]

Pathway: 4-aminobutanoate degradation (amino-acid degradation) in Glareola pratincola.
